Glycolysis / Gluconeogenesis - Aeromonas media
KEGG pathway amed00010
Organism: Aeromonas media (Prokaryotes > Bacteria > other Gammaproteobacteria > Aeromonas)
Projected from a reference pathway through KEGG orthologs, so not all of it need apply to this organism.
Class: Metabolism > Carbohydrate metabolism

Glycolysis is the process of converting glucose into pyruvate and generating small amounts of ATP (energy) and NADH (reducing power). It is a central pathway that produces important precursor metabolites: six-carbon compounds of glucose-6P and fructose-6P and three-carbon compounds of glycerone-P, glyceraldehyde-3P, glycerate-3P, phosphoenolpyruvate, and pyruvate. Acetyl-CoA, another important precursor metabolite, is produced by oxidative decarboxylation of pyruvate. When the enzyme genes of this pathway are examined in completely sequenced genomes, the reaction steps of three-carbon compounds from glycerone-P to pyruvate form a conserved core module, which is found in almost all organisms and which sometimes contains operon structures in bacterial genomes. Gluconeogenesis is a synthesis pathway of glucose from noncarbohydrate precursors. It is essentially a reversal of glycolysis with minor variations of alternative paths.

Glycolysis (Embden-Meyerhof pathway), glucose => pyruvate (module M00001, complete in this genome)
Step 1: alpha-D-Glucose => alpha-D-Glucose 6-phosphate. ATP + alpha-D-Glucose <=> ADP + alpha-D-Glucose 6-phosphate (R01786, EC 2.7.1.2). Catalysed by glucokinase: B224_3336. Alternatively: Polyphosphate + alpha-D-Glucose <=> Polyphosphate + alpha-D-Glucose 6-phosphate (R02189, EC 2.7.1.63). Catalysed by polyphosphate glucokinase: B224_4396.
Step 2: alpha-D-Glucose 6-phosphate <=> D-Fructose 6-phosphate (R13199, EC 5.3.1.9). Catalysed by glucose-6-phosphate isomerase: B224_5260.
Step 3: D-Fructose 6-phosphate => D-Fructose 1,6-bisphosphate. ATP + D-Fructose 6-phosphate <=> ADP + D-Fructose 1,6-bisphosphate (R00756, EC 2.7.1.11). Catalysed by 6-phosphofructokinase 1: B224_2440.
Step 4: D-Fructose 1,6-bisphosphate <=> Glycerone phosphate + D-Glyceraldehyde 3-phosphate (R01068, EC 4.1.2.13). Catalysed by fructose-bisphosphate aldolase, class II: B224_0365.
Step 5: Glycerone phosphate <=> D-Glyceraldehyde 3-phosphate. D-Glyceraldehyde 3-phosphate <=> Glycerone phosphate (R01015, EC 5.3.1.1). Catalysed by triosephosphate isomerase (TIM): B224_2438.
Step 6: D-Glyceraldehyde 3-phosphate <=> 3-Phospho-D-glyceroyl phosphate. D-Glyceraldehyde 3-phosphate + Orthophosphate + NAD+ <=> 3-Phospho-D-glyceroyl phosphate + NADH + H+ (R01061, EC 1.2.1.12). Catalysed by glyceraldehyde 3-phosphate dehydrogenase (phosphorylating): B224_5830, B224_0775.
Step 7: 3-Phospho-D-glyceroyl phosphate <=> 3-Phospho-D-glycerate. ATP + 3-Phospho-D-glycerate <=> ADP + 3-Phospho-D-glyceroyl phosphate (R01512, EC 2.7.2.3). Catalysed by phosphoglycerate kinase: B224_0363.
Step 8: 3-Phospho-D-glycerate <=> 2-Phospho-D-glycerate. 2-Phospho-D-glycerate <=> 3-Phospho-D-glycerate (R01518, EC 5.4.2.12). Catalysed by 2,3-bisphosphoglycerate-independent phosphoglycerate mutase: B224_5535.
Step 9: 2-Phospho-D-glycerate <=> Phosphoenolpyruvate. 2-Phospho-D-glycerate <=> Phosphoenolpyruvate + H2O (R00658, EC 4.2.1.11). Catalysed by enolase 1/2/3: B224_0405.
Step 10: Phosphoenolpyruvate => Pyruvate. ATP + Pyruvate <=> ADP + Phosphoenolpyruvate (R00200, EC 2.7.1.40). Catalysed by pyruvate kinase: B224_3339, B224_1246.

Gluconeogenesis, oxaloacetate => fructose-6P (module M00003, complete in this genome)
Step 1: Oxaloacetate => Phosphoenolpyruvate. ATP + Oxaloacetate <=> ADP + Phosphoenolpyruvate + CO2 (R00341, EC 4.1.1.49). Catalysed by phosphoenolpyruvate carboxykinase (ATP): B224_0266.
Step 2: Phosphoenolpyruvate <=> 2-Phospho-D-glycerate. Reaction R00658 (B224_0405), as in step 9 of module M00001.
Step 3: 2-Phospho-D-glycerate <=> 3-Phospho-D-glycerate. Reaction R01518 (B224_5535), as in step 8 of module M00001.
Step 4: 3-Phospho-D-glycerate <=> 3-Phospho-D-glyceroyl phosphate. Reaction R01512 (B224_0363), as in step 7 of module M00001.
Step 5: 3-Phospho-D-glyceroyl phosphate <=> D-Glyceraldehyde 3-phosphate. Reaction R01061 (B224_5830, B224_0775), as in step 6 of module M00001.
Step 6: D-Glyceraldehyde 3-phosphate <=> Glycerone phosphate. Reaction R01015 (B224_2438), as in step 5 of module M00001.
Step 7: Glycerone phosphate + D-Glyceraldehyde 3-phosphate <=> D-Fructose 1,6-bisphosphate. Reaction R01068 (B224_0365), as in step 4 of module M00001.
Step 8: D-Fructose 1,6-bisphosphate => D-Fructose 6-phosphate. D-Fructose 1,6-bisphosphate + H2O <=> D-Fructose 6-phosphate + Orthophosphate (R00762, EC 3.1.3.11). Catalysed by fructose-1,6-bisphosphatase II: B224_5972; fructose-1,6-bisphosphatase I: B224_2586.

Pyruvate oxidation, pyruvate => acetyl-CoA (module M00307, complete in this genome)
Step 1: Pyruvate + Thiamin diphosphate => 2-(alpha-Hydroxyethyl)thiamine diphosphate. Pyruvate + Thiamin diphosphate <=> 2-(alpha-Hydroxyethyl)thiamine diphosphate + CO2 (R00014, EC 1.2.4.1). Catalysed by pyruvate dehydrogenase E1 component: B224_0121.
Step 2: 2-(alpha-Hydroxyethyl)thiamine diphosphate + Enzyme N6-(lipoyl)lysine <=> [Dihydrolipoyllysine-residue acetyltransferase] S-acetyldihydrolipoyllysine + Thiamin diphosphate (R03270, EC 1.2.4.1). Catalysed by pyruvate dehydrogenase E1 component: B224_0121.
Step 3: [Dihydrolipoyllysine-residue acetyltransferase] S-acetyldihydrolipoyllysine <=> Acetyl-CoA + Enzyme N6-(dihydrolipoyl)lysine. Acetyl-CoA + Enzyme N6-(dihydrolipoyl)lysine <=> CoA + [Dihydrolipoyllysine-residue acetyltransferase] S-acetyldihydrolipoyllysine (R02569, EC 2.3.1.12). Catalysed by pyruvate dehydrogenase E2 component (dihydrolipoyllysine-residue acetyltransferase): B224_0122.
Alternative to steps 1-3: Pyruvate => Acetyl-CoA. Pyruvate + CoA + NAD+ <=> Acetyl-CoA + CO2 + NADH + H+ (R00209, EC 1.2.1.104). Catalysed by pyruvate dehydrogenase E1 component: B224_0121; dihydrolipoyl dehydrogenase: B224_0125; pyruvate dehydrogenase E2 component (dihydrolipoyllysine-residue acetyltransferase): B224_0122. Alternatively: 2 Reduced ferredoxin + Acetyl-CoA + CO2 + 2 H+ <=> 2 Oxidized ferredoxin + Pyruvate + CoA (R01196, EC 1.2.7.1). Catalysed by pyruvate-ferredoxin/flavodoxin oxidoreductase: B224_3690. Alternatively: Pyruvate + CoA + Oxidized flavodoxin <=> Acetyl-CoA + CO2 + Reduced flavodoxin (R10866, EC 1.2.8.1). Catalysed by pyruvate-ferredoxin/flavodoxin oxidoreductase: B224_3690.
Step 4: Enzyme N6-(dihydrolipoyl)lysine <=> Enzyme N6-(lipoyl)lysine. Enzyme N6-(dihydrolipoyl)lysine + NAD+ <=> Enzyme N6-(lipoyl)lysine + NADH + H+ (R07618, EC 1.8.1.4). Catalysed by dihydrolipoyl dehydrogenase: B224_0125.

Further reactions
alpha-D-Glucose <=> beta-D-Glucose (R01602, EC 5.1.3.3). Catalysed by aldose 1-epimerase: B224_5101, B224_0637.
beta-D-Glucose => beta-D-Glucose 6-phosphate. ATP + beta-D-Glucose <=> ADP + beta-D-Glucose 6-phosphate (R01600, EC 2.7.1.2). Catalysed by glucokinase: B224_3336.
beta-D-Glucose => beta-D-Glucose 6-phosphate. Polyphosphate + beta-D-Glucose <=> Polyphosphate + beta-D-Glucose 6-phosphate (R02187, EC 2.7.1.63). Catalysed by polyphosphate glucokinase: B224_4396.
alpha-D-Glucose 6-phosphate <=> beta-D-Glucose 6-phosphate (R02739, EC 5.1.3.15, 5.3.1.9). Catalysed by glucose-6-phosphate 1-epimerase: B224_5831; glucose-6-phosphate isomerase: B224_5260.
alpha-D-Glucose 6-phosphate <=> beta-D-Fructose 6-phosphate (R02740, EC 5.3.1.9). Catalysed by glucose-6-phosphate isomerase: B224_5260.
Pyruvate <=> Phosphoenolpyruvate. ATP + Pyruvate + H2O <=> AMP + Phosphoenolpyruvate + Orthophosphate (R00199, EC 2.7.9.2). Catalysed by pyruvate, water dikinase: B224_2963.
Acetate => Acetyl-CoA. ATP + Acetate + CoA <=> AMP + Diphosphate + Acetyl-CoA (R00235, EC 6.2.1.1). Catalysed by acetyl-CoA synthetase: B224_0798.
Acetaldehyde <=> Acetate. Acetaldehyde + NADP+ + H2O <=> Acetate + NADPH + H+ (R00711, EC 1.2.1.-). Catalysed by aldehyde dehydrogenase: B224_3968.
Ethanol <=> Acetaldehyde. Ethanol + NAD+ <=> Acetaldehyde + NADH + H+ (R00754, EC 1.1.1.1). Catalysed by S-(hydroxymethyl)glutathione dehydrogenase / alcohol dehydrogenase: B224_5428; acetaldehyde dehydrogenase / alcohol dehydrogenase: B224_1485.
D-Glucose 1-phosphate <=> alpha-D-Glucose 6-phosphate (R00959, EC 5.4.2.2). Catalysed by phosphoglucomutase: B224_3643.
D-Glucose => alpha-D-Glucose 6-phosphate. Protein N(pi)-phospho-L-histidine + D-Glucose <=> Protein histidine + alpha-D-Glucose 6-phosphate (R02738, EC 2.7.1.199). Catalysed by sugar PTS system EIIA component: B224_3792; glucose PTS system EIICB or EIICBA component: B224_4073.
Salicin => Salicin 6-phosphate. Protein N(pi)-phospho-L-histidine + Salicin <=> Protein histidine + Salicin 6-phosphate (R04394, EC 2.7.1.-). Catalysed by beta-glucoside (arbutin/salicin/cellobiose) PTS system EIICB component: B224_2650; sugar PTS system EIIA component: B224_3792.
Salicin 6-phosphate => beta-D-Glucose 6-phosphate. Salicin 6-phosphate + H2O <=> Salicyl alcohol + beta-D-Glucose 6-phosphate (R05134, EC 3.2.1.86). Catalysed by 6-phospho-beta-glucosidase: B224_2653, B224_0181, B224_2481.
Arbutin => Arbutin 6-phosphate. Protein N(pi)-phospho-L-histidine + Arbutin <=> Protein histidine + Arbutin 6-phosphate (R05132, EC 2.7.1.-). Catalysed by beta-glucoside (arbutin/salicin/cellobiose) PTS system EIICB component: B224_2650; sugar PTS system EIIA component: B224_3792.
Arbutin 6-phosphate => beta-D-Glucose 6-phosphate. Arbutin 6-phosphate + H2O <=> Hydroquinone + beta-D-Glucose 6-phosphate (R05133, EC 3.2.1.86). Catalysed by 6-phospho-beta-glucosidase: B224_2653, B224_0181, B224_2481.

Compounds on the reference map, across all species
Pyruvate; Acetyl-CoA; D-Glucose; Acetate; Oxaloacetate; Thiamin diphosphate; Phosphoenolpyruvate; Acetaldehyde; D-Fructose 6-phosphate; D-Glucose 1-phosphate; Glycerone phosphate; D-Glyceraldehyde 3-phosphate; (S)-Lactate; 3-Phospho-D-glycerate; beta-D-Glucose; 3-Phospho-D-glyceroyl phosphate; alpha-D-Glucose; D-Fructose 1,6-bisphosphate; Ethanol; 2-Phospho-D-glycerate; alpha-D-Glucose 6-phosphate; 2,3-Bisphospho-D-glycerate; beta-D-Glucose 6-phosphate; Salicin; 2-(alpha-Hydroxyethyl)thiamine diphosphate; Arbutin; Arbutin 6-phosphate; Salicin 6-phosphate; Enzyme N6-(lipoyl)lysine; Enzyme N6-(dihydrolipoyl)lysine; [Dihydrolipoyllysine-residue acetyltransferase] S-acetyldihydrolipoyllysine

Modules complete in this genome
Glycolysis, core module involving three-carbon compounds (M00002)
Gluconeogenesis, oxaloacetate => fructose-6P (M00003)
Glycolysis (Embden-Meyerhof pathway), glucose => pyruvate (M00001)
Pyruvate oxidation, pyruvate => acetyl-CoA (M00307)

Related pathways
Citrate cycle (TCA cycle); Pentose phosphate pathway; Starch and sucrose metabolism; Pyruvate metabolism; Propanoate metabolism; Carbon fixation by Calvin cycle
